Pathway: Bacterial secretion system - Thalassobaculum sp. OXR-137
KEGG pathway thar03070
Organism: Thalassobaculum sp. OXR-137 (Prokaryotes > Bacteria > Alphaproteobacteria > Thalassobaculum)
The steps and any description are KEGG's general ones. This genome's genes are matched to them by orthology.
Class: Environmental Information Processing > Membrane transport

## Genes
* secA (T8K17_08045): preprotein translocase subunit SecA [K03070; EC 7.4.2.8]
* secB (T8K17_04935): preprotein translocase subunit SecB [K03071]
* secD (T8K17_17305): preprotein translocase subunit SecD [K03072]
* secE (T8K17_24870): preprotein translocase subunit SecE [K03073]
* secF (T8K17_17310): preprotein translocase subunit SecF [K03074]
* secG (T8K17_18675): preprotein translocase subunit SecG [K03075]
* secY (T8K17_24705): preprotein translocase subunit SecY [K03076]
* ffh (T8K17_06060): signal recognition particle protein [K03106; EC 3.6.5.4]
* ftsY (T8K17_02910): fused signal recognition particle receptor [K03110]
* tatB (T8K17_17240): sec-independent protein translocase protein TatB [K03117]
* tatC (T8K17_17245): sec-independent protein translocase protein TatC [K03118]
* T8K17_06870: conjugal transfer protein TraG [K03205; EC 7.4.2.8]
* T8K17_23010: type IV secretory system conjugative DNA transfer family protein [K03205; EC 7.4.2.8]
* T8K17_25225: type IV secretory system conjugative DNA transfer family protein [K03205; EC 7.4.2.8]
* T8K17_25770: type IV secretory system conjugative DNA transfer family protein [K03205; EC 7.4.2.8]
* yajC (T8K17_17300): preprotein translocase subunit YajC [K03210]
* yidC (T8K17_02160): YidC/Oxa1 family membrane protein insertase [K03217]
* T8K17_17870: TolC family outer membrane protein [K12340]
* T8K17_22555: TolC family protein [K12340]
